MapMan bin: Chromatin organisation > nucleosome remodeling > SWI/SNF chromatin remodeling complexes > core modules > ATPase component SYD/BRM/MINU
Species: Oryza brachyantha
Database: MapMan bin assignment (PLAZA 5.0)
Identifier: 12.4.1.1.1
Parent bin: Chromatin organisation > nucleosome remodeling > SWI/SNF chromatin remodeling complexes > core modules

Genes assigned to this bin (3):
- LOC102702914 (ATP-dependent helicase BRM)
- LOC102711887 (probable ATP-dependent DNA helicase CHR12)
- OB06G18970
